Brassinosteroid biosynthesis II

Organism: Jatropha curcas
Source: Plant Reactome R-JCU-1119456; GO: brassinosteroid biosynthetic process (GO:0016132)

Inferred computationally, by protein orthology, from the curated rice pathway; names of forms and residue numbers follow that pathway's proteins.

Part of: Hormone signaling, transport, and metabolism

Steps (the source gives no order):

Step 1: (22alpha)-hydroxy-campest-4-en-3-one+NADPH->(22alpha)-hydroxy-5alpha-campestan-3-one+NADP+
Inputs: (22alpha)-hydroxy-campest-4-en-3-one + NADPH + H+
Outputs: (22alpha)-hydroxy-5alpha-campestan-3-one + NADP+
Compartment: cytosol
Catalyst: 3-oxo-5-alpha-steroid 4-dehydrogenase, 3-oxo-5-alpha-steroid 4-dehydrogenase activity (EC 1.3.99.5)
Where:
  (22alpha)-hydroxy-campest-4-en-3-one = (22S)-22-hydroxycampest-4-en-3-one
  (22alpha)-hydroxy-5alpha-campestan-3-one = (5alpha,22S,24R)-22-hydroxyergostan-3-one
  3-oxo-5-alpha-steroid 4-dehydrogenase = any of JcCB0050531.20, JcCB0050881.10, JcCA0042831.10, JcCB0192111.10

Step 2: campest-4-en-3-one+NADPH->(5alpha)-campestan-3-one+NADP+
Inputs: campest-4-en-3-one + NADPH + H+
Outputs: (5alpha)-campestan-3-one + NADP+
Compartment: cytosol
Catalyst: JcCB0050531.20, oxidoreductase activity, acting on the CH-CH group of donors, NAD or NADP as acceptor (EC 1.3.1)

Participating genes (4): JcCA0042831.10, JcCB0050531.20, JcCB0050881.10, JcCB0192111.10